Organism: Thermoplasma volcanium GSS1, genome GCF_000011185.1 (Thermoplasmatota); 11 of 15 orthologous groups of one pathway present.

- NuoB, NADH:ubiquinone oxidoreductase 20 kD subunit (chain B) or related Fe-S oxidoreductase (COG0377; EC 7.1.1.2): TVG_RS05970 (WP_010917373.1, 157 aa)
  a ubiquinone + NADH + 5 H(+)(in) = a ubiquinol + NAD(+) + 4 H(+)(out)
- NuoD, NADH:ubiquinone oxidoreductase 49 kD subunit (chain D) (COG0649; EC 7.1.1.2): TVG_RS05960 (WP_010917371.1, 367 aa)
  a ubiquinone + NADH + 5 H(+)(in) = a ubiquinol + NAD(+) + 4 H(+)(out)
- NuoK, NADH:ubiquinone oxidoreductase subunit 11 or 4L (chain K) (COG0713; EC 7.1.1.2): TVG_RS05935 (WP_010917366.1, 103 aa)
  a ubiquinone + NADH + 5 H(+)(in) = a ubiquinol + NAD(+) + 4 H(+)(out)
- NuoA, NADH:ubiquinone oxidoreductase subunit 3 (chain A) (COG0838; EC 7.1.1.2): TVG_RS05975 (WP_241760266.1, 144 aa)
  a ubiquinone + NADH + 5 H(+)(in) = a ubiquinol + NAD(+) + 4 H(+)(out)
- NuoJ, NADH:ubiquinone oxidoreductase subunit 6 (chain J) (COG0839; EC 7.1.1.2): TVG_RS05945 (WP_010917368.1, 82 aa)
  a ubiquinone + NADH + 5 H(+)(in) = a ubiquinol + NAD(+) + 4 H(+)(out)
- NuoC, NADH:ubiquinone oxidoreductase 27 kD subunit (chain C) (COG0852; EC 7.1.1.2): TVG_RS05965 (WP_010917372.1, 151 aa)
  a ubiquinone + NADH + 5 H(+)(in) = a ubiquinol + NAD(+) + 4 H(+)(out)
- NuoH, NADH:ubiquinone oxidoreductase subunit 1 (chain H) (COG1005; EC 7.1.1.2): TVG_RS05955 (WP_010917370.1, 346 aa)
  a ubiquinone + NADH + 5 H(+)(in) = a ubiquinol + NAD(+) + 4 H(+)(out)
- NuoN, NADH:ubiquinone oxidoreductase subunit 2 (chain N) (COG1007; EC 7.1.1.2): TVG_RS05920 (WP_010917362.1, 473 aa)
  a ubiquinone + NADH + 5 H(+)(in) = a ubiquinol + NAD(+) + 4 H(+)(out)
- NuoM, NADH:ubiquinone oxidoreductase subunit 4 (chain M) (COG1008; EC 7.1.1.2): TVG_RS05925 (WP_010917363.1, 516 aa)
  a ubiquinone + NADH + 5 H(+)(in) = a ubiquinol + NAD(+) + 4 H(+)(out)
- NuoL, Membrane H+-translocase/NADH:ubiquinone oxidoreductase subunit 5 (chain L)/Multisubunit Na+/H+ antiporter, MnhA subunit (COG1009; EC 7.1.1.2): TVG_RS08840 (WP_010917364.1, 351 aa), TVG_RS08845 (WP_010917365.1, 332 aa)
  a ubiquinone + NADH + 5 H(+)(in) = a ubiquinol + NAD(+) + 4 H(+)(out)
- NuoI, Formate hydrogenlyase subunit 6/NADH:ubiquinone oxidoreductase 23 kD subunit (chain I) (COG1143; EC 7.1.1.2): TVG_RS00630 (WP_083755818.1, 145 aa), TVG_RS05950 (WP_241760265.1, 143 aa)
  a ubiquinone + NADH + 5 H(+)(in) = a ubiquinol + NAD(+) + 4 H(+)(out)
Not found in this genome: NuoG (COG1034), NuoF (COG1894), NuoE (COG1905), NDUFA12 (COG3761)

Pathway or system: NADH dehydrogenase.
